Heme biosynthesis in Gloeomargaritales cyanobacterium VI4D9

Genome GCA_022206215.1 (Cyanobacteriota); 12 of 14 orthologous groups present.

- GlnS, Glutamyl-tRNA synthetase (COG0008; EC 6.1.1.17): LQF76_08050 (WAS03992.1, 482 aa)
- HemA, Glutamyl-tRNA reductase (COG0373; EC 1.2.1.70): LQF76_00385 (WAS05382.1, 430 aa)
- HemL, Glutamate-1-semialdehyde aminotransferase (COG0001; EC 5.4.3.8): LQF76_06690 (WAS06563.1, 434 aa), LQF76_08910 (WAS04153.1, 673 aa)
- HemB, Delta-aminolevulinic acid dehydratase (porphobilinogen synthase) (COG0113; EC 4.2.1.24): LQF76_09250 (WAS04216.1, 327 aa)
- HemC, Porphobilinogen deaminase (COG0181; EC 2.5.1.61): LQF76_04215 (WAS06104.1, 317 aa)
- HemD, Uroporphyrinogen-III synthase (COG1587; EC 4.2.1.75): LQF76_05990 (WAS06429.1, 487 aa)
- HemE, Uroporphyrinogen-III decarboxylase (COG0407; EC 4.1.1.37): LQF76_07740 (WAS03932.1, 350 aa)
- HemF, Coproporphyrinogen III oxidase, oxygen-dependent (COG0408; EC 1.3.3.3): LQF76_07990 (WAS03981.1, 331 aa)
- HemN, Coproporphyrinogen III oxidase, SAM-dependent (COG0635; EC 1.3.98.3): LQF76_12365 (WAS04797.1, 409 aa), LQF76_13225 (WAS04959.1, 483 aa)
- FldA, Protoporphyrinogen IX dehydrogenase (menaquionone) (COG0716; EC 1.3.5.3): LQF76_07800 (WAS03943.1, 171 aa)
- HemJ, Protoporphyrinogen oxidase HemJ (COG1981; EC 1.3.99.-): LQF76_09145 (WAS04196.1, 184 aa)
- HemH, Protoheme ferro-lyase (ferrochelatase) (COG0276; EC 4.99.1.1): LQF76_03070 (WAS05891.1, 388 aa)
Not found in this genome: HemY (COG1232), CysG2 (COG1648)
